Base excision repair - Aequoribacter fuscus
KEGG pathway afus03410
Organism: Aequoribacter fuscus (Prokaryotes > Bacteria > other Gammaproteobacteria > Aequoribacter)
Genes are placed on KEGG's reference pathway by orthology. The organism may not use every step.
Class: Genetic Information Processing > Replication and repair

[Genes]
  nth (EYZ66_05080): endonuclease III [K10773; EC 3.2.2.-, 4.2.99.18]
  EYZ66_03735: single-stranded DNA-binding protein [K10800; EC 3.2.2.-]
  EYZ66_12440: adenine DNA glycosylase [K03575; EC 3.2.2.31]
  mutM (EYZ66_13575): bifunctional DNA-formamidopyrimidine glycosylase/DNA-(apurinic or apyrimidinic site) lyase [K10563; EC 3.2.2.23, 4.2.99.18]
  EYZ66_11695: endonuclease VIII [K05522; EC 3.2.2.-, 4.2.99.18]
  EYZ66_00375: DNA-3-methyladenine glycosylase 2 family protein [K01247; EC 3.2.2.21]
  xth (EYZ66_06435): exodeoxyribonuclease III [K01142; EC 3.1.11.2]
  EYZ66_13625: exodeoxyribonuclease III [K01142; EC 3.1.11.2]
  polA (EYZ66_00160): DNA polymerase I [K02335; EC 2.7.7.7]
  recJ (EYZ66_08850): single-stranded-DNA-specific exonuclease RecJ [K07462; EC 3.1.-.-]
  ligA (EYZ66_07375): NAD-dependent DNA ligase LigA [K01972; EC 6.5.1.2]
